One subsystem of Gut microbiome atlas model msp_1421, a genome-scale metabolic model of unclassified Holdemanella (metagenomic species pangenome msp_1421): 11 reactions.
The model file names no subsystems; reactions are grouped by the subsystem or pathway that their identifiers have in BiGG, VMH, KEGG or MetaCyc, so a group may be only a fragment of its pathway.

- H+ + Pretyrosine => H2O + CO2 + L-Phenylalanine in the cytosol. L-Arogenate hydro-lyase (decarboxylating) (EC 4.2.1.51, 4.2.1.91), no gene assigned.
- Oxaloacetate + Pretyrosine <=> L-Aspartate + Prephenate in the cytosol. L-Aspartate:2-oxoglutarate aminotransferase (EC 2.6.1.57, 2.6.1.78), no gene assigned.
- H+ + Prephenate => H2O + CO2 + Phenylpyruvate in the cytosol. Prephenate hydro-lyase (decarboxylating) (EC 4.2.1.51, 4.2.1.91), no gene assigned.
- NAD + Prephenate => NADH + CO2 + p-hydroxyphenylpyruvate in the cytosol. Prephenate:NAD+ oxidoreductase(decarboxylating) (EC 1.3.1.12, 1.3.1.43, 1.3.1.52), no gene assigned.
- H2O + Phosphoenolpyruvate + D-Erythrose4-phosphate => Phosphate + H+ + DAHP in the cytosol. Phosphoenolpyruvate:D-erythrose-4-phosphate (EC 2.5.1.54, 4.1.2.15), no gene assigned.
- DAHP => Phosphate + H+ + 5-Dehydroquinate in the cytosol. 2-Dehydro-3-deoxy-D-arabino-heptonate 7-phosphate phosphate-lyase (EC 4.2.3.4, 4.6.1.3), no gene assigned.
- 5-Dehydroquinate => H2O + 3-Dehydroshikimate in the cytosol. 3-Dehydroquinate hydro-lyase (EC 4.2.1.10), no gene assigned.
- ATP + Shikimate => ADP + 3-phosphoshikimate in the cytosol. ATP:shikimate 3-phosphotransferase (EC 2.7.1.71), no gene assigned.
- Phosphoenolpyruvate + 3-phosphoshikimate <=> Phosphate + H+ + 5-O--1-Carboxyvinyl-3-phosphoshikimate in the cytosol. Phosphoenolpyruvate:3-phosphoshikimate (EC 2.5.1.19), no gene assigned.
- 5-O--1-Carboxyvinyl-3-phosphoshikimate => Phosphate + H+ + Chorismate in the cytosol. 5-O-(1-Carboxyvinyl)-3-phosphoshikimate phosphate-lyase (EC 4.2.3.5), no gene assigned.
- Chorismate => Prephenate in the cytosol. Chorismate pyruvatemutase (EC 5.4.99.5), no gene assigned.

Subsystem: Phenylalanine, tyrosine and tryptophan biosynthesis